# Cytoskeleton organisation > microtubular network > Kinesin microtubule-based motor protein activities

Organism: Tripterygium wilfordii
Source: MapMan bin assignment (PLAZA 5.0)

Cytoskeleton organisation > microtubular network > Kinesin microtubule-based motor protein activities > motor protein (Kinesin-1) (1):
TWI56G0698

Cytoskeleton organisation > microtubular network > Kinesin microtubule-based motor protein activities > motor protein (Kinesin-12) (8):
TWI09G0647, TWI38G0749, TWI39G0761, TWI73G0014, TWI73G0460, TWI75G1145, TWI79G0871, TWI79G1662

Cytoskeleton organisation > microtubular network > Kinesin microtubule-based motor protein activities > motor protein (Kinesin-13) (5):
- TWI09G0830
- TWI18G0624
- TWI34G0297
- TWI73G0303
- TWI75G1700

Cytoskeleton organisation > microtubular network > Kinesin microtubule-based motor protein activities > motor protein (Kinesin-14) (27):
TWI38G1655 TWI77G1015 TWI36G1075 TWI38G2413 TWI38G0999 TWI60G1186 TWI38G2189 TWI56G1299 TWI14G1074 TWI39G1256 TWI38G0006 TWI12G1241 TWI15G0349 TWI32G0986 TWI53G1155 TWI53G1166 TWI81G0735 TWI56G0333 TWI34G1411 TWI79G1327 TWI56G1115 TWI74G0717 TWI63G0112 TWI60G0408 TWI31G1431
TWI74G1537 TWI74G0124

Cytoskeleton organisation > microtubular network > Kinesin microtubule-based motor protein activities > motor protein (Kinesin-U) (3):
- TWI59G0277
- TWI63G0200
- TWI81G0333

Cytoskeleton organisation > microtubular network > Kinesin microtubule-based motor protein activities > motor protein (Kinesin-4) (3):
- TWI12G0680
- TWI36G0449
- TWI56G0005

Cytoskeleton organisation > microtubular network > Kinesin microtubule-based motor protein activities > motor protein (Kinesin-5) (5):
- TWI53G1066
- TWI79G1415
- TWI74G1599
- TWI74G1552
- TWI31G0805

Cytoskeleton organisation > microtubular network > Kinesin microtubule-based motor protein activities > motor protein (Kinesin-6) (1):
TWI56G1403

Cytoskeleton organisation > microtubular network > Kinesin microtubule-based motor protein activities > motor protein (Kinesin-7) (16):
- TWI09G1077
- TWI12G0905
- TWI15G1124
- TWI31G0813
- TWI32G0052
- TWI34G1324
- TWI53G0194
- TWI53G1266
- TWI53G1622
- TWI56G0102
- TWI60G1354
- TWI63G0011
- TWI74G1299
- TWI75G0793
- TWI77G1020
- TWI79G0940

Cytoskeleton organisation > microtubular network > Kinesin microtubule-based motor protein activities > motor protein (Kinesin-8) (3):
- TWI81G0882
- TWI53G1622
- TWI15G0612

Cytoskeleton organisation > microtubular network > Kinesin microtubule-based motor protein activities > motor protein (Kinesin-10) (6):
TWI53G1853 TWI14G1102 TWI09G1259 TWI39G0908 TWI53G0437 TWI74G1360

Identifier: 20.1.3
Parent bin: Cytoskeleton organisation > microtubular network
Child terms with annotated genes: Cytoskeleton organisation > microtubular network > Kinesin microtubule-based motor protein activities > motor protein (Kinesin-1) (1); Cytoskeleton organisation > microtubular network > Kinesin microtubule-based motor protein activities > motor protein (Kinesin-12) (8); Cytoskeleton organisation > microtubular network > Kinesin microtubule-based motor protein activities > motor protein (Kinesin-13) (5); Cytoskeleton organisation > microtubular network > Kinesin microtubule-based motor protein activities > motor protein (Kinesin-14) (27); Cytoskeleton organisation > microtubular network > Kinesin microtubule-based motor protein activities > motor protein (Kinesin-U) (3); Cytoskeleton organisation > microtubular network > Kinesin microtubule-based motor protein activities > motor protein (Kinesin-4) (3); Cytoskeleton organisation > microtubular network > Kinesin microtubule-based motor protein activities > motor protein (Kinesin-5) (5); Cytoskeleton organisation > microtubular network > Kinesin microtubule-based motor protein activities > motor protein (Kinesin-6) (1); Cytoskeleton organisation > microtubular network > Kinesin microtubule-based motor protein activities > motor protein (Kinesin-7) (16); Cytoskeleton organisation > microtubular network > Kinesin microtubule-based motor protein activities > motor protein (Kinesin-8) (3); Cytoskeleton organisation > microtubular network > Kinesin microtubule-based motor protein activities > motor protein (Kinesin-10) (6)
